L-histidine biosynthesis in Heliobacterium mobile

Class: Amino-acid biosynthesis. Proteins placed by automatic annotation (unreviewed entries).

Sub-pathway: L-histidine from 5-phospho-alpha-D-ribose 1-diphosphate
Step 1 of 9: ATP phosphoribosyltransferase (EC 2.4.2.17). Genes: hisG (GJ688_08575, A0A6I3SJE2)
  1-(5-phospho-beta-D-ribosyl)-ATP + diphosphate = 5-phospho-alpha-D-ribose 1-diphosphate + ATP [RHEA:18473]
Step 3 of 9: phosphoribosyl-AMP cyclohydrolase (EC 3.5.4.19); phosphoribosyl-ATP diphosphatase (EC 3.6.1.31). Genes: hisI (GJ688_08540, A0A6I3SJE0)
  1-(5-phospho-beta-D-ribosyl)-5'-AMP + H2O = 1-(5-phospho-beta-D-ribosyl)-5-[(5-phospho-beta-D-ribosylamino)methylideneamino]imidazole-4-carboxamide [RHEA:20049]
  1-(5-phospho-beta-D-ribosyl)-ATP + H2O = 1-(5-phospho-beta-D-ribosyl)-5'-AMP + diphosphate + H(+) [RHEA:22828]
Step 4 of 9: 1-(5-phosphoribosyl)-5-[(5-phosphoribosylamino)methylideneamino]imidazole-4-carboxamide isomerase (EC 5.3.1.16). Genes: hisA (GJ688_08550, A0A6I3SJN6)
  1-(5-phospho-beta-D-ribosyl)-5-[(5-phospho-beta-D-ribosylamino)methylideneamino]imidazole-4-carboxamide = 5-[(5-phospho-1-deoxy-D-ribulos-1-ylimino)methylamino]-1-(5-phospho-beta-D-ribosyl)imidazole-4-carboxamide [RHEA:15469]
Step 5 of 9: imidazole glycerol-phosphate synthase (EC 4.3.2.10). Genes: hisF (GJ688_08545, A0A6I3SJS1)
  5-[(5-phospho-1-deoxy-D-ribulos-1-ylimino)methylamino]-1-(5-phospho-beta-D-ribosyl)imidazole-4-carboxamide + L-glutamine = D-erythro-1-(imidazol-4-yl)glycerol 3-phosphate + 5-amino-1-(5-phospho-beta-D-ribosyl)imidazole-4-carboxamide + L-glutamate + H(+) [RHEA:24793]
Step 5 of 9: imidazole glycerol-phosphate synthase (EC 4.3.2.10); glutaminase (EC 3.5.1.2). Genes: hisH (GJ688_08555, A0A6I3SKF7)
  5-[(5-phospho-1-deoxy-D-ribulos-1-ylimino)methylamino]-1-(5-phospho-beta-D-ribosyl)imidazole-4-carboxamide + L-glutamine = D-erythro-1-(imidazol-4-yl)glycerol 3-phosphate + 5-amino-1-(5-phospho-beta-D-ribosyl)imidazole-4-carboxamide + L-glutamate + H(+) [RHEA:24793]
  L-glutamine + H2O = L-glutamate + NH4(+) [RHEA:15889]
Step 6 of 9: imidazoleglycerol-phosphate dehydratase (EC 4.2.1.19). Genes: hisB (GJ688_08560, A0A6I3SJF8)
  D-erythro-1-(imidazol-4-yl)glycerol 3-phosphate = 3-(imidazol-4-yl)-2-oxopropyl phosphate + H2O [RHEA:11040]
Step 8 of 9: histidinol-phosphatase (EC 3.1.3.15). Genes: GJ688_00915 (A0A6I3SB58), GJ688_13470 (A0A6I3SM11)
  L-histidinol phosphate + H2O = L-histidinol + phosphate [RHEA:14465]
Step 9 of 9: histidinol dehydrogenase (EC 1.1.1.23). Genes: hisD (GJ688_08570, A0A6I3SJH9)
  L-histidinol + 2 NAD(+) + H2O = L-histidine + 2 NADH + 3 H(+) [RHEA:20641]

Not placed at a step:
Other members. Genes: hisZ (GJ688_08580, A0A6I3SJY7)
